EMBL GEMs Herbidospora mongoliensis NBRC 105882: Nucleotide Metabolism
Organism: Herbidospora mongoliensis NBRC 105882
4 reactions and 5 genes.
The model file names no subsystems; reactions are grouped by the subsystem or pathway that their identifiers have in BiGG, VMH, KEGG or MetaCyc, so a group may be only a fragment of its pathway.

1. Adenylate kinase (Inorganic triphosphate), EC 2.7.4.3
   AMP + Inorganic triphosphate <=> ADP + Diphosphate  (cytosol)
   Genes: WP_066368989.1

2. CMP deaminase, EC 3.5.4.12
   CMP + H+ + H2O => Ammonium + UMP  (cytosol)
   Genes: WP_066359840.1

3. CTP synthase  NH3, EC 6.3.4.2
   ATP + Ammonium + UTP => ADP + CTP + 2 H+ + Phosphate  (cytosol)
   Genes: WP_066362000.1 or WP_066369446.1

4. 5-Methylcytosine aminohydrolase, EC 3.5.4.1
   H+ + H2O + 5-Methylcytosine <=> Ammonium + Thymine  (cytosol)
   Genes: WP_066375764.1

Genes: WP_066368989.1, WP_066359840.1, WP_066362000.1, WP_066369446.1, WP_066375764.1